A KEGG organism pathway
Organism: Aphis gossypii (cotton aphid) (Eukaryotes > Animals > Insects > other Insecta)
Projected from a reference pathway through KEGG orthologs, so not all of it need apply to this organism.

Reactions:
* Retinoate => all-trans-Retinoyl-beta-glucuronide. Retinoate + UDP-glucuronate <=> all-trans-Retinoyl-beta-glucuronide + UDP (R02902, EC 2.4.1.17). Catalysed by glucuronosyltransferase: 114119536, 114120693, 114120701, 114120702, 114121380, 114121630, 114121631, 114121644, 114122387, 114122658, 114122849, 114122858, 114122920, 114124293, 114124294, 114126348, 114126400, 114127051, 114127654, 114127696, 114127703, 114128001, 114128095, 114128955, 114129598, 114130208, 114130710, 126548838.
* 11-cis-Retinal <=> 11-cis-Retinol. 11-cis-Retinol + NADP+ <=> 11-cis-Retinal + NADPH + H+ (R08380, EC 1.1.1.-). Catalysed by retinol dehydrogenase 11: 114125370.
* 9-cis-Retinol <=> 9-cis-Retinal. 9-cis-Retinol + NADP+ <=> 9-cis-Retinal + NADPH + H+ (R08383, EC 1.1.1.-). Catalysed by dehydrogenase/reductase SDR family member 4: Dhrs4 (114132561); retinol dehydrogenase 11: 114125370; retinol dehydrogenase 12: 114126144, 114129893, 114129905.
* Retinol <=> Retinal. Retinol + NAD+ <=> Retinal + NADH + H+ (R02124, EC 1.1.1.1, 1.1.1.105). Catalysed by S-(hydroxymethyl)glutathione dehydrogenase / alcohol dehydrogenase: Fdh (114121372); all-trans-retinol dehydrogenase (NAD+): 114122155, 114130245, 114132337.
* Retinol <=> Retinal. Retinol + NADP+ <=> Retinal + NADPH + H+ (R08379, EC 1.1.1.300). Catalysed by dehydrogenase/reductase SDR family member 4: Dhrs4; retinol dehydrogenase 11: 114125370; retinol dehydrogenase 12: 114126144, 114129893, 114129905; retinol dehydrogenase 13: 114122952.

The pathway described above: Retinol metabolism - Aphis gossypii (cotton aphid)
KEGG pathway ags00830
Class: Metabolism > Metabolism of cofactors and vitamins
